Hydrogen sulfide biosynthesis in Thermomonas brevis

Class: Sulfur metabolism. Proteins placed by automatic annotation (unreviewed entries).

Sub-pathway: sulfite from sulfate
Step 1 of 3: sulfate adenylyltransferase (EC 2.7.7.4). Genes: cysD (H9L17_02095, A0A7G9QUF9)
  sulfate + ATP + H(+) = adenosine 5'-phosphosulfate + diphosphate [RHEA:18133]
Step 1 of 3: sulfate adenylyltransferase (EC 2.7.7.4); adenylyl-sulfate kinase (EC 2.7.1.25). Genes: cysN (H9L17_02090, A0A7G9QUF8)
  sulfate + ATP + H(+) = adenosine 5'-phosphosulfate + diphosphate [RHEA:18133]
  adenosine 5'-phosphosulfate + ATP = 3'-phosphoadenylyl sulfate + ADP + H(+) [RHEA:24152]
Step 3 of 3: phosphoadenylyl-sulfate reductase (thioredoxin) (EC 1.8.4.8). Genes: cysH (H9L17_12875, A0A7G9QRU5)
  [thioredoxin]-disulfide + sulfite + adenosine 3',5'-bisphosphate + 2 H(+) = [thioredoxin]-dithiol + 3'-phosphoadenylyl sulfate [RHEA:11724]

Sub-pathway: hydrogen sulfide from sulfite (NADPH route)
Step 1 of 1: assimilatory sulfite reductase (NADPH) (EC 1.8.1.2). Genes: cysI (H9L17_12880, A0A7G9QRU6)
  hydrogen sulfide + 3 NADP(+) + 3 H2O = sulfite + 3 NADPH + 4 H(+) [RHEA:13801]
